A KEGG organism pathway
Organism: Enterobacter sichuanensis (Prokaryotes > Bacteria > Enterobacteria > Enterobacter)
Genes are placed on KEGG's reference pathway by orthology. The organism may not use every step.

## Genes
C1N69_00010: DNA polymerase III subunit beta [K02338; EC 2.7.7.7]
C1N69_00410: NAD-dependent DNA ligase LigB [K01972; EC 6.5.1.2]
C1N69_01540: replicative DNA helicase DnaB [K02314; EC 5.6.2.3]
C1N69_01580: single-stranded DNA-binding protein SSB1 [K03111]
C1N69_03020: DNA polymerase III subunit psi [K02344; EC 2.7.7.7]
C1N69_04010: ribonuclease HII [K03470; EC 3.1.26.4]
C1N69_04015: DNA polymerase III subunit alpha [K02337; EC 2.7.7.7]
C1N69_04175: ribonuclease HI [K03469; EC 3.1.26.4]
C1N69_04180: DNA polymerase III subunit epsilon [K02342; EC 2.7.7.7]
C1N69_05190: DNA polymerase III subunit gamma/tau [K02343; EC 2.7.7.7]
C1N69_06105: DNA polymerase III subunit delta [K02340; EC 2.7.7.7]
C1N69_08740: DNA polymerase III subunit delta' [K02341; EC 2.7.7.7]
C1N69_13710: DNA polymerase III subunit theta [K02345; EC 2.7.7.7]
ligA (C1N69_16330): NAD-dependent DNA ligase LigA [K01972; EC 6.5.1.2]
C1N69_19575: DNA primase [K02316; EC 2.7.7.101]
C1N69_20495: DNA polymerase III subunit chi [K02339; EC 2.7.7.7]
C1N69_22775: DNA polymerase I [K02335; EC 2.7.7.7]

Name of this pathway: DNA replication - Enterobacter sichuanensis
KEGG pathway esh03030
Class: Genetic Information Processing > Replication and repair

A complex network of interacting proteins and enzymes is required for DNA replication. Generally, DNA replication follows a multistep enzymatic pathway. At the DNA replication fork, a DNA helicase (DnaB or MCM complex) precedes the DNA synthetic machinery and unwinds the duplex parental DNA in cooperation with the SSB or RPA. On the leading strand, replication occurs continuously in a 5 to 3 direction, whereas on the lagging strand, DNA replication occurs discontinuously by synthesis and joining of short Okazaki fragments. In prokaryotes, the leading strand replication apparatus consists of a DNA polymerase (pol III core), a sliding clamp (beta), and a clamp loader (gamma delta complex). The DNA primase (DnaG) is needed to form RNA primers. Normally, during replication of the lagging-strand DNA template, an RNA primer is removed either by an RNase H or by the 5 to 3 exonuclease activity of DNA pol I, and the DNA ligase joins the Okazaki fragments. In eukaryotes, three DNA polymerases (alpha, delta, and epsilon) have been identified. DNA primase forms a permanent complex with DNA polymerase alpha. PCNA and RFC function as a clamp and a clamp loader. FEN 1 and RNase H1 remove the RNA from the Okazaki fragments and DNA ligase I joins the DNA.
